L-isoleucine biosynthesis in Halobacterium bonnevillei

Class: Amino-acid biosynthesis. Proteins placed by automatic annotation (unreviewed entries).

Sub-pathway: L-isoleucine from 2-oxobutanoate
Step 1 of 4: acetolactate synthase (EC 2.2.1.6). Genes: ilvB (GRX66_09820, A0A6B0SIF8)
  2 pyruvate + H(+) = (2S)-2-acetolactate + CO2 [RHEA:25249]
Step 2 of 4: ketol-acid reductoisomerase (NADP(+)) (EC 1.1.1.86); ketol-acid reductoisomerase [NAD(P)(+)] (EC 1.1.1.383); ketol-acid reductoisomerase (NAD(+)) (EC 1.1.1.382). Genes: ilvC (GRX66_09810, A0A6B0SGL9)
  (2R)-2,3-dihydroxy-3-methylbutanoate + NADP(+) = (2S)-2-acetolactate + NADPH + H(+) [RHEA:22068]
  (2R,3R)-2,3-dihydroxy-3-methylpentanoate + NADP(+) = (S)-2-ethyl-2-hydroxy-3-oxobutanoate + NADPH + H(+) [RHEA:13493]
  (2R)-2,3-dihydroxy-3-methylbutanoate + NAD(+) = (2S)-2-acetolactate + NADH + H(+) [RHEA:30627]
Step 3 of 4: dihydroxy-acid dehydratase (EC 4.2.1.9). Genes: ilvD (GRX66_05120, A0A6B0SQY6)
  (2R)-2,3-dihydroxy-3-methylbutanoate = 3-methyl-2-oxobutanoate + H2O [RHEA:24809]
  (2R,3R)-2,3-dihydroxy-3-methylpentanoate = (S)-3-methyl-2-oxopentanoate + H2O [RHEA:27694]
Step 4 of 4: branched-chain-amino-acid transaminase (EC 2.6.1.42). Genes: ilvE (GRX66_13990, A0A6B0SIR7)
  L-isoleucine + 2-oxoglutarate = (S)-3-methyl-2-oxopentanoate + L-glutamate [RHEA:24801]
  L-valine + 2-oxoglutarate = 3-methyl-2-oxobutanoate + L-glutamate [RHEA:24813]
  L-leucine + 2-oxoglutarate = 4-methyl-2-oxopentanoate + L-glutamate [RHEA:18321]

Not placed at a step:
Other members. Genes: ilvN (GRX66_09815, A0A6B0SK43)
